Type IV secretion system in Eleftheria terrae P9846-PB

Genome GCF_030419005.1 (Betaproteobacteria); 4 of 18 orthologous groups present.

- VirB4, Type IV secretion system ATPase VirB4 (COG3451): N7L95_RS00220 (WP_301255423.1, 862 aa)
- VirB9, Type IV secretion/DNA transfer system protein VirB9/TraO/TrbG/CagX (COG3504): N7L95_RS00245 (WP_301255428.1, 274 aa)
- VirB10, Type IV secretion/DNA transfer system protein VirB10/TraF (COG2948): N7L95_RS00250 (WP_301255429.1, 549 aa)
- VirD4, Type IV secretion/DNA transfer system ATPase VirD4/TraG/TraD (COG3505): N7L95_RS00180 (WP_301255489.1, 606 aa)
Not found in this genome: VirB1 (COG6031), VirB2 (COG3838), VirB3 (COG3702), VirB5 (COG6032), VirB6 (COG3704), VirB7 (COG6033), VirB8 (COG3736), VirB11 (COG0630), VirD2 (COG3843), VirJ (COG3946), TraF (COG4959), TrbD (COG5268), TrbF (COG3701), TrbL (COG3846)
